Organism: Parasutterella excrementihominis YIT 11859
Category: Metabolite Pathway / Metabolic
Propagated by homology from SMP0000783

Proteins:
Protein tonB; Tol-Pal system protein TolQ; Biopolymer transport protein exbD; Serine/threonine transporter sstT; serine/threonine protein kinase; Reductase; 3-oxoacyl-[acyl-carrier-protein] reductase; Long-chain-fatty-acid--CoA ligase; Acetyl-coenzyme A carboxylase carboxyl transferase subunit beta; Glutamine synthetase

Genes in the diagram:
HMPREF9439_02738, HMPREF9439_02576, HMPREF9439_01407, tolQ, HMPREF9439_01596, HMPREF9439_01415, sstT, HMPREF9439_02304, HMPREF9439_02375, HMPREF9439_00114, HMPREF9439_00524, HMPREF9439_01820, accD

Compounds and other labels in the diagram:
(2,3-Dihydroxybenzoyl)adenylic acid; (2S,3S)-2,3-dihydroxy-2,3-dihydrobenzoate; 2,3-Dihydroxybenzoic acid; 2,3-Dihydroxybenzoylserine; Adenosine diphosphate; Adenosine monophosphate; Adenosine triphosphate; Chorismate; enterobactin; Ferric enterobactin; Hydrogen Ion; isochorismate; L-Serine; NAD; NADH; Protein; Pyrophosphate; Pyruvic acid; Sodium; Water

Description:
2,3-Dihydroxybenzoate is created from chorismate through isochorismate and 2,3-dihydroxy-2,3-dihydrobenzoate. The biosynthesis of 2,3-dihydroxybenzoate starts from chorismate being converted into isochorismate through isochorismate synthase entC. The N-terminal isochorismate lyase domain of EntB adds hydrogen to the pyruvate group of isochorismate to create 2,3-dihydro-2,3-dihydroxybenzoate. this latter compound to 2,3-dihydroxybenzoate is then converted by the catalyzation of EntA dehydrogenase. This compound then interacts with L-serine and ATP through the enterobactin synthase protein complex resulting in the production of enterobactin. Enterobactin is exported into the periplasmic space through the enterobactin exporter entS. Enterobactin is then exported into the environment through the outer membrane protein TolC. In the environment, enterobactin reacts with iron to produce ferric enterobactin. It is then imported into the periplasmic space through a ferric enterobactin outer membrane transport complex. Ferric enterobactin continues it's journey and enters the cytoplasm via a ferric enterobactin ABC transporter. Once inside the cytoplasm, ferric enterobactin spontaneously releases the iron ion from the enterobactin. Alternatively, it can react with water through an enterochelin esterase resulting in the release of 2,3-dihydroxybenzoylserine, Fe3+, and hydrogen ions.

Pathway: Biosynthesis of Siderophore Group Nonribosomal Peptides (SMP0643910)